Lipopolysaccharide biosynthesis in Neisseria brasiliensis
Subsystem of 2666100.4 (emmamglass/PATHGENN), a genome-scale metabolic model of Neisseria brasiliensis. It holds 20 reactions and 23 genes.
The model file names no subsystems; reactions are grouped by the subsystem or pathway that their identifiers have in BiGG, VMH, KEGG or MetaCyc, so a group may be only a fragment of its pathway.
Identifiers like nbl:GJV52_04580 are KEGG genes, often of other species, which seem to stand in for this genome's matching genes.

1. sedoheptulose 7-phosphate isomerase, EC 5.3.1.28
   Sedoheptulose7-phosphate <-> D-Glycero-D-manno-heptose7-phosphate  (cytosol)
   Genes: nbl:GJV52_04580

2. D-glycero-D-manno-heptose 7-phosphate kinase, EC 2.7.1.167
   ATP + D-Glycero-D-manno-heptose7-phosphate <-> ADP + H+ + D-Glycero-D-manno-heptose1-7-bisphosphate  (cytosol)
   Genes: nbl:GJV52_01300

3. D-Glycero-Beta-D-Manno-Heptose 1,7-Bisphosphate 7-Phosphohydrolase, EC 3.1.3.82
   D-Glycero-D-manno-heptose1-7-bisphosphate + H2O <-> D-Glycero-D-manno-heptose1-phosphate + Phosphate  (cytosol)
   Genes: nbl:GJV52_03555

4. D-glycero-D-manno-hepose 1-phosphate adenyltransferase, EC 2.7.7.70
   ATP + D-Glycero-D-manno-heptose1-phosphate -> PPi + ADP-D-glycero-D-manno-heptose  (cytosol)
   Genes: nbl:GJV52_03990

5. ADP-D-glycero-D-manno-heptose 6-epimerase, EC 5.1.3.20
   ADP-D-glycero-D-manno-heptose <-> ADP-L-glycero-D-manno-heptose  (cytosol)
   Genes: nbl:GJV52_01295

6. D-glycero-alpha-D-manno-heptose 7-phosphate aldose-ketose-isomerase, EC 5.3.1.28
   Sedoheptulose7-phosphate <-> (5R)-5-[(1R)-1-hydroxy-2-(phosphonatooxy)ethyl]-alpha-D-lyxopyranose  (cytosol)
   Genes: nbl:GJV52_04580

7. 2-Dehydro-3-deoxy-D-octonate-8-phosphate, EC 2.5.1.55, 4.1.2.16
   D-Arabinose5-phosphate + H2O + Phosphoenolpyruvate -> 3-Deoxy-D-manno-octulosonate8-phosphate + Phosphate  (cytosol)
   Genes: nbl:GJV52_10985

8. 3-Deoxy-Manno-Octulosonate-8-Phosphatase, EC 3.1.3.45
   H2O + 3-Deoxy-D-manno-octulosonate8-phosphate -> Phosphate + KDO  (cytosol)
   Genes: nbl:GJV52_04110

9. CTP:3-deoxy-D-manno-octulosonate cytidylyltransferase, EC 2.7.7.38
   KDO + CTP -> CMP-KDO + PPi + H+  (cytosol)
   Genes: lyj:FKV23_08795 or nbl:GJV52_01325

10. Cmp-3-Deoxy-D-Manno-Oct-2-Ulosonate:(Kdo)-Lipid Iva 3-Deoxy-D-Manno-Oct-2-Ulosonate Transferase, EC 2.4.99.13
   CMP-KDO + KDO-lipid IV(A) <-> kdo2-lipid iva + CMP + H+  (cytosol)
   Genes: nbl:GJV52_04925 or hhl:Halha_2401 or hor:Hore_18890

11. LAUROYLACYLTRAN-RXN, EC 2.3.1.-, 2.3.1.241
   Dodecanoyl-ACP + kdo2-lipid iva <-> Lauroyl-KDO2-lipid IV(A) + ACP  (cytosol)
   Genes: nbl:GJV52_07510 or nbl:GJV52_03050

12. Endotoxin Synthesis (myristoyl transferase), EC 2.3.1.-
   kdo2-lipid a + ACP <-> Lauroyl-KDO2-lipid IV(A) + Myristoyl-ACP  (cytosol)
   Genes: btrh:F543_17070

13. (R)-3-Hydroxytetradecanoly-[Acyl-Carrier-Protein]:Udp-N-Acetyl-Glucosamine 3-O-(3-Hydroxytetradecanoyl)Transferase, EC 2.3.1.129
   UDP-N-acetylglucosamine + H+ + HMA <-> UDP-3-O-(beta-hydroxymyristoyl)-N-acetylglucosamine + ACP  (cytosol)
   Genes: nbl:GJV52_04770

14. LpxC deacetylase, EC 3.5.1.108
   UDP-3-O-(beta-hydroxymyristoyl)-N-acetylglucosamine + H2O <-> Acetate + UDP-3-O-(beta-hydroxymyristoyl)-D-glucosamine  (cytosol)
   Genes: bhp:BHAMNSH16_10135 or nbl:GJV52_05350

15. (3R)-3-Hydroxymyristoyl-[Acyl-Carrier Protein]:Udp-3-O-[(3R)-3-Hydroxymyristoyl]-Alpha-D-Glucosamine N-Acetyltransferase, EC 2.3.1.191
   UDP-2,3-bis(3-hydroxytetradecanoyl)glucosamine + ACP <-> UDP-3-O-(beta-hydroxymyristoyl)-D-glucosamine + HMA  (cytosol)
   Genes: nbl:GJV52_04780

16. Cmp-3-Deoxy-D-Manno-Oct-2-Ulosonate:Lipid Iva 3-Deoxy-D-Manno-Oct-2-Ulosonate Transferase, EC 2.4.99.12
   Lipid IV(A) + CMP-KDO <-> KDO-lipid IV(A) + CMP + H+  (cytosol)
   Genes: nbl:GJV52_04925 or hhl:Halha_2401 or hor:Hore_18890

17. D-Glycero-Alpha-D-Manno-Heptose 1,7-Bisphosphate 7-Phosphohydrolase, EC 3.1.3.83
   (5R)-5-[(1R)-1-hydroxy-2-(phosphonatooxy)ethyl]-1-O-phosphonato-alpha-D-lyxopyranose + H2O <-> 1-O-phosphonato-D-glycero-alpha-D-manno-heptopyranose + Phosphate  (cytosol)
   Genes: nbl:GJV52_03555

18. Udp-2,3-Diacylglucosamine Pyrophosphatase, EC 3.6.1.54
   H2O + UDP-2,3-bis(3-hydroxytetradecanoyl)glucosamine -> 2 H+ + UMP + Lipid X  (cytosol)
   Genes: nbl:GJV52_02620

19. Udp-2,3-Bis(3-Hydroxytetradecanoyl)Glucosamine:2,3-Bis-(3-Hydroxytetradecanoyl)-Alpha-D-Glucosaminyl-1-Phosphate 2,3-Bis(3-Hydroxytetradecanoyl)-Glucosaminyltransferase, EC 2.4.1.182
   UDP-2,3-bis(3-hydroxytetradecanoyl)glucosamine + Lipid X <-> Lipid A disaccharide + UDP  (cytosol)
   Genes: nbl:GJV52_04760

20. Lipid-A 4'-Kinase, EC 2.7.1.130
   Lipid A disaccharide + ATP <-> ADP + H+ + Lipid IV(A)  (cytosol)
   Genes: nbl:GJV52_01335 or vei:Veis_4893